Organism: Brachypodium distachyon
Source: MapMan bin assignment (PLAZA 5.0)

Component DSP1 (1):
- LOC100825088 (uncharacterized LOC100825088)

Component DSP2 (1):
- LOC100821552 (integrator complex subunit 3)

Component DSP3/SIEL (1):
LOC100822925

Component DSP4 (1):
LOC100830500

Nuclease component CPSF73-I (2):
LOC100824755, LOC100846455

MapMan bin: RNA processing > RNA 3'-end processing > snRNA maturation > DSP snRNA processing complex
Identifier: 16.3.2.1
Parent bin: RNA processing > RNA 3'-end processing > snRNA maturation
Child terms with annotated genes: RNA processing > RNA 3'-end processing > snRNA maturation > DSP snRNA processing complex > component DSP1 (1); RNA processing > RNA 3'-end processing > snRNA maturation > DSP snRNA processing complex > component DSP2 (1); RNA processing > RNA 3'-end processing > snRNA maturation > DSP snRNA processing complex > component DSP3/SIEL (1); RNA processing > RNA 3'-end processing > snRNA maturation > DSP snRNA processing complex > component DSP4 (1); RNA processing > RNA 3'-end processing > snRNA maturation > DSP snRNA processing complex > nuclease component CPSF73-I (2)
